MapMan bin: Cell cycle organisation > mitosis and meiosis > sister chromatid separation > spindle assembly checkpoint machinery > checkpoint protein (MAD2)
Species: Zostera marina
Database: MapMan bin assignment (PLAZA 5.0)
Identifier: 13.3.4.5.4
Parent bin: Cell cycle organisation > mitosis and meiosis > sister chromatid separation > spindle assembly checkpoint machinery

Genes assigned to this bin (1):
- Zosma04g09400
